IMP biosynthesis via de novo pathway in Mycolicibacterium doricum

Class: Purine metabolism. Proteins placed by automatic annotation (unreviewed entries).

Sub-pathway: IMP from 5-formamido-1-(5-phospho-D-ribosyl)imidazole-4-carboxamide
Step 1 of 1: IMP cyclohydrolase (EC 3.5.4.10); phosphoribosylaminoimidazolecarboxamide formyltransferase (EC 2.1.2.3). Genes: purH (AWC01_02965, A0A1X1TJD5)
  IMP + H2O = 5-formamido-1-(5-phospho-D-ribosyl)imidazole-4-carboxamide [RHEA:18445]
  (6R)-10-formyltetrahydrofolate + 5-amino-1-(5-phospho-beta-D-ribosyl)imidazole-4-carboxamide = 5-formamido-1-(5-phospho-D-ribosyl)imidazole-4-carboxamide + (6S)-5,6,7,8-tetrahydrofolate [RHEA:22192]

Sub-pathway: N(1)-(5-phospho-D-ribosyl)glycinamide from 5-phospho-alpha-D-ribose 1-diphosphate
Step 1 of 2: amidophosphoribosyltransferase (EC 2.4.2.14). Genes: purF (AWC01_04235, A0A1X1TIR4)
  5-phospho-beta-D-ribosylamine + L-glutamate + diphosphate = 5-phospho-alpha-D-ribose 1-diphosphate + L-glutamine + H2O [RHEA:14905]
Step 2 of 2: phosphoribosylamine--glycine ligase (EC 6.3.4.13). Genes: purD (AWC01_04135, A0A1X1TIP4)
  5-phospho-beta-D-ribosylamine + glycine + ATP = N(1)-(5-phospho-beta-D-ribosyl)glycinamide + ADP + phosphate + H(+) [RHEA:17453]

Sub-pathway: N(2)-formyl-N(1)-(5-phospho-D-ribosyl)glycinamide from N(1)-(5-phospho-D-ribosyl)glycinamide (10-formyl THF route)
Step 1 of 1: phosphoribosylglycinamide formyltransferase 1 (EC 2.1.2.2). Genes: purN (AWC01_02960, A0A1X1TJJ5)
  N(1)-(5-phospho-beta-D-ribosyl)glycinamide + (6R)-10-formyltetrahydrofolate = N(2)-formyl-N(1)-(5-phospho-beta-D-ribosyl)glycinamide + (6S)-5,6,7,8-tetrahydrofolate + H(+) [RHEA:15053]

Sub-pathway: 5-amino-1-(5-phospho-D-ribosyl)imidazole from N(2)-formyl-N(1)-(5-phospho-D-ribosyl)glycinamide
Step 1 of 2: phosphoribosylformylglycinamidine synthase (EC 6.3.5.3). Genes: purS (AWC01_04190, A0A1X1TIQ7), purL (AWC01_04220, A0A1X1TIX0)
  N(2)-formyl-N(1)-(5-phospho-beta-D-ribosyl)glycinamide + L-glutamine + ATP + H2O = 2-formamido-N(1)-(5-O-phospho-beta-D-ribosyl)acetamidine + L-glutamate + ADP + phosphate + H(+) [RHEA:17129]
Step 1 of 2: phosphoribosylformylglycinamidine synthase (EC 6.3.5.3); glutaminase (EC 3.5.1.2). Genes: purQ (AWC01_04195, A0A1X1TIQ4)
  N(2)-formyl-N(1)-(5-phospho-beta-D-ribosyl)glycinamide + L-glutamine + ATP + H2O = 2-formamido-N(1)-(5-O-phospho-beta-D-ribosyl)acetamidine + L-glutamate + ADP + phosphate + H(+) [RHEA:17129]
  L-glutamine + H2O = L-glutamate + NH4(+) [RHEA:15889]
Step 2 of 2: phosphoribosylformylglycinamidine cyclo-ligase (EC 6.3.3.1). Genes: purM (AWC01_04245, A0A1X1TIW7)
  2-formamido-N(1)-(5-O-phospho-beta-D-ribosyl)acetamidine + ATP = 5-amino-1-(5-phospho-beta-D-ribosyl)imidazole + ADP + phosphate + H(+) [RHEA:23032]

Sub-pathway: 5-amino-1-(5-phospho-D-ribosyl)imidazole-4-carboxylate from 5-amino-1-(5-phospho-D-ribosyl)imidazole (N5-CAIR route)
Step 1 of 2: 5-(carboxyamino)imidazole ribonucleotide synthase (EC 6.3.4.18). Genes: purK (AWC01_09125, A0A1X1TC54)
  5-amino-1-(5-phospho-beta-D-ribosyl)imidazole + hydrogencarbonate + ATP = 5-carboxyamino-1-(5-phospho-D-ribosyl)imidazole + ADP + phosphate + 2 H(+) [RHEA:19317]
Step 2 of 2: 5-(carboxyamino)imidazole ribonucleotide mutase (EC 5.4.99.18). Genes: purE (AWC01_09120, A0A1X1TC85)
  5-carboxyamino-1-(5-phospho-D-ribosyl)imidazole + H(+) = 5-amino-1-(5-phospho-D-ribosyl)imidazole-4-carboxylate [RHEA:13193]

Sub-pathway: 5-amino-1-(5-phospho-D-ribosyl)imidazole-4-carboxamide from 5-amino-1-(5-phospho-D-ribosyl)imidazole-4-carboxylate
Step 1 of 2: phosphoribosylaminoimidazolesuccinocarboxamide synthase (EC 6.3.2.6). Genes: purC (AWC01_04165, A0A1X1TIV7)
  5-amino-1-(5-phospho-D-ribosyl)imidazole-4-carboxylate + L-aspartate + ATP = (2S)-2-[5-amino-1-(5-phospho-beta-D-ribosyl)imidazole-4-carboxamido]succinate + ADP + phosphate + 2 H(+) [RHEA:22628]
Step 2 of 2: adenylosuccinate lyase (EC 4.3.2.2). Genes: AWC01_04155 (A0A1X1TIX3)
  N(6)-(1,2-dicarboxyethyl)-AMP = fumarate + AMP [RHEA:16853]
  (2S)-2-[5-amino-1-(5-phospho-beta-D-ribosyl)imidazole-4-carboxamido]succinate = 5-amino-1-(5-phospho-beta-D-ribosyl)imidazole-4-carboxamide + fumarate [RHEA:23920]
